L-histidine degradation into L-glutamate in Lysobacter silvisoli

Class: Amino-acid degradation. Proteins placed by automatic annotation (unreviewed entries).

Sub-pathway: N-formimidoyl-L-glutamate from L-histidine
Step 2 of 3: urocanate hydratase (EC 4.2.1.49). Genes: hutU (DX914_00745, A0A371K6Z9)
  4-imidazolone-5-propanoate = trans-urocanate + H2O [RHEA:13101]
Step 3 of 3: imidazolonepropionase (EC 3.5.2.7). Genes: hutI (DX914_00695, A0A371K1C0)
  4-imidazolone-5-propanoate + H2O = N-formimidoyl-L-glutamate [RHEA:23660]
